A0A0G2JSW3
Organism: Rattus norvegicus (translated from human by orthology)
Identifier: A0A0G2JSW3

Regulation collected from pathway and interaction resources:
1. Hp inhibits A0A0G2JSW3 [BioGRID, HINT, HPRD, SIGNOR; PMID 7378053, 25410714, 25497229, 9315856]
2. Signalling regulators without a cited paper, each activates A0A0G2JSW3: Atf2, Gata1, Jun, Klf1, Lmln [Wang]
3. Klf1 induces transcription of A0A0G2JSW3 [ARACNe-GTEx, ExTRI, GEREDB, JASPAR, NTNU.Curated, SIGNOR, TRRUST, DoRothEA confidence B; PMID 10468560, 10535918, 10575545, 10652365, 10706605, 10990462, 11069894, 11238130, 11259590, 11287616, 12556498, 14764531, 15384985, 15833715, 16705186, 17548470, 19220418, 19251649, 20676097, 21220744, 21539536, 21610079, 23161389, 7682653, 7753194, 7829533, 8195185, 8901569, 8916973, 8918890, 8924208, 9207479, 9418858, 9422764, 9545245, 9603943, 9668528, 9707565, 9778250]
4. Gata1 (Erythroid transcription factor) inhibits (majority of sources) or activates A0A0G2JSW3 [ARACNe-GTEx, DoRothEA-A, ENCODE-proximal, ExTRI, GEREDB, HTRI, HTRIdb, NTNU.Curated, ORegAnno, SIGNOR, TRRUST, DoRothEA confidence A; PMID 12193659, 12379744, 12556492, 12556498, 12567445, 12609092, 1379347, 14695898, 1515647, 15358512, 1559609, 15833715, 16200778, 1688723, 17196618, 18443038, 18586828, 19114560, 19447160, 20395365, 20564185, 21220744, 21609963, 22164220, 2336386, 24245781, 2461328, 2474800, 2734104, 2911469, 3243278, 7882983, 8262042, 8423810, 8445949, 9553070]
5. Nfe2 induces transcription of A0A0G2JSW3 [ExTRI, GEREDB, NTNU.Curated, SIGNOR, TRRUST, DoRothEA confidence D; PMID 10891470, 12000849, 12031797, 12379744, 12582249, 16287851, 18308612, 21609963, 7918632, 8423810, 8887635, 9478996, 9558374]
6. A6HI87 induces transcription of A0A0G2JSW3 [ExTRI, HTRI, HTRIdb, DoRothEA confidence D; PMID 11707330, 11909945, 15308321, 17133428, 18656399, 1984681]
7. Bcl11a inhibits (majority of sources) or activates A0A0G2JSW3 [ExTRI, GEREDB, GOA, Pavlidis2021, SIGNOR; PMID 19153051, 19657335, 20395365, 20712774, 23576758, 29606353]
8. Pou2f1 inhibits (majority of sources) or activates A0A0G2JSW3 [DoRothEA-A, ExTRI, GEREDB, HTRI, HTRIdb, NTNU.Curated, TRRUST, DoRothEA confidence A; PMID 10721715, 19327156, 2007132, 2302733, 2336386, 2474800]
9. A6JL80 represses transcription of A0A0G2JSW3 [ExTRI, GEREDB, GOA, NTNU.Curated; PMID 14660636, 15175654, 15809329, 16824198, 8887638]
10. Klf2 (Krueppel-like factor 2) induces transcription of A0A0G2JSW3 [ExTRI, GEREDB, SIGNOR; PMID 15947087, 16023392, 21610079, 23872310, 7565748]
11. Nfe2l2 (Nuclear factor erythroid 2-related factor 2) induces transcription of A0A0G2JSW3 [ExTRI, TRRUST, DoRothEA confidence D; PMID 15206576, 15469687, 21464371, 7937919]
12. Nr2f2 (COUP transcription factor 2) represses transcription of A0A0G2JSW3 [ExTRI, GEREDB, NTNU.Curated; PMID 11544252, 16943425, 17970752, 19401563]
13. Satb1 induces transcription of A0A0G2JSW3 [ExTRI, GEREDB, NTNU.Curated, TRRUST, DoRothEA confidence D; PMID 10595394, 15618465, 22825848, 8049444]
14. Myc (Myc proto-oncogene protein) induces transcription of A0A0G2JSW3 [ExTRI, GEREDB, HTRI, HTRIdb, NTNU.Curated, DoRothEA confidence D; PMID 12695333, 1904416, 24725430]
15. Sox6 represses transcription of A0A0G2JSW3 [ExTRI, NTNU.Curated, SIGNOR; PMID 16462943, 17309816, 20395365]
16. Yy1 inhibits (majority of sources) or activates A0A0G2JSW3 [ExTRI, GEREDB, NTNU.Curated, TRRUST, DoRothEA confidence D; PMID 2734104, 7882983, 9662337]
17. Creb1 (Cyclic AMP-responsive element-binding protein 1) induces transcription of A0A0G2JSW3 [ExTRI, NTNU.Curated, Pavlidis2021; PMID 19861239, 22469229]
18. Jun (Transcription factor Jun) induces transcription of A0A0G2JSW3 [ExTRI, Pavlidis2021; PMID 1695257, 19861239]
19. Klf11 induces transcription of A0A0G2JSW3 [ExTRI, GEREDB, SIGNOR; PMID 10207080, 17131378]
20. Klf8 inhibits (majority of sources) or activates A0A0G2JSW3 [ExTRI, GOA, SIGNOR; PMID 10756197, 16023392]
21. Tal1 induces transcription of A0A0G2JSW3 [ExTRI, NTNU.Curated, PAZAR, DoRothEA confidence D; PMID 10828043, 24470145]
22. A0A8I6A306 represses transcription of A0A0G2JSW3 [TRRUST; PMID 22328728]
23. A6HIE5 represses transcription of A0A0G2JSW3 [SIGNOR; PMID 15269212]
24. A6HJ62 induces transcription of A0A0G2JSW3 [SIGNOR; PMID 9168989]
25. A6JDG0 induces transcription of A0A0G2JSW3 [ExTRI, TRRUST, DoRothEA confidence D; PMID 12621553]
26. Bach2 represses transcription of A0A0G2JSW3 [GOA; PMID 8887638]
27. Cebpb (CCAAT/enhancer-binding protein beta) induces transcription of A0A0G2JSW3 [ExTRI, TRRUST, DoRothEA confidence D; PMID 15833715]
28. Chd4 represses transcription of A0A0G2JSW3 [GOA; PMID 33859416]
29. Elf4 induces transcription of A0A0G2JSW3 [TRRUST, DoRothEA confidence D; PMID 15286431]
30. Epas1 induces transcription of A0A0G2JSW3 [SIGNOR; PMID 20534544]
31. Esr2 induces transcription of A0A0G2JSW3 [HTRI, HTRIdb, DoRothEA confidence D; PMID 20034404]
32. Etv6 induces transcription of A0A0G2JSW3 [SIGNOR; PMID 15958056]
33. Fgf2 (Fibroblast growth factor 2) represses transcription of A0A0G2JSW3 [SIGNOR; PMID 8142649]
34. Ikzf1 represses transcription of A0A0G2JSW3 [ExTRI, GEREDB, NTNU.Curated; PMID 19114560]
35. Nfe2l1 induces transcription of A0A0G2JSW3 [ExTRI, GEREDB, NTNU.Curated, ReMap, DoRothEA confidence D; PMID 9087432]
36. Nfe2l3 induces transcription of A0A0G2JSW3 [ExTRI, NTNU.Curated; PMID 10037736]
37. Nfya induces transcription of A0A0G2JSW3 [TRRUST, DoRothEA confidence D; PMID 15833715]
38. Nfyb induces transcription of A0A0G2JSW3 [TRRUST, DoRothEA confidence D; PMID 15833715]
39. Nfyc (Nuclear transcription factor Y subunit gamma) induces transcription of A0A0G2JSW3 [TRRUST, DoRothEA confidence D; PMID 15833715]
40. Rbpj induces transcription of A0A0G2JSW3 [TFactS; PMID 15979417]
41. Satb2 induces transcription of A0A0G2JSW3 [ExTRI, GOA; PMID 22825848]
42. Ybx3 represses transcription of A0A0G2JSW3 [ExTRI, HTRI, HTRIdb, NTNU.Curated; PMID 20636440]
43. Zfp410 represses transcription of A0A0G2JSW3 [GOA; PMID 33301730]
44. Binding partners, no direction known: A0A0G2JSW3 [HINT, HPRD; PMID 10080899, 10390349, 10698631, 10794410, 10930827, 11514664, 11724557, 11827978, 12077435, 12659864, 12773618, 1390648, 1453464, 14705937, 1512262, 15236579, 15341482, 15449937, 15495251, 15835899, 15858266, 15938624, 16403522, 17060917, 1896430, 19365817, 21123872, 21193395, 2383372, 23901897, 24100324, 24425866, 24635037, 25287606, 25974708, 26671256, 27083048, 27378309, 27529207, 28337324, 28665412, 28858508, 28931607, 29109153, 29127281, 29246762, 29634905, 29655608, 29857171, 30289405, 30289410, 30833564, 31840728, 32071219, 32679799, 33049600, 33205981, 33219275, 33356244, 33661300, 33723266, 34907237, 35357971, 35625623, 36296435, 36522503, 36693107, 36960712, 37006610, 37406385, 4008491, 6644819, 6726807, 7723849, 8114096, 8114097, 8377203, 8642597, 9223274, 9325099]; A0A8I6GMB4 [HuRI, IntAct; PMID 25416956, 32296183]; A0A9K3Y8D0 [BioGRID, HINT, HPRD, HuRI, IntAct, Lit-BM-17, SPIKE; PMID 6644819, 10390349, 10512707, 10698631, 10794410, 10930827, 10930828, 11316875, 11724557, 11914488, 12077435, 12122004, 12454461, 12454462, 12659864, 12773618, 1390648, 1453464, 14705937, 1512262, 15236579, 15341482, 15449937, 15495251, 1552945, 1567857, 15751957, 15835899, 15858266, 15938624, 1618774, 16403522, 16765986, 17060917, 17990881, 18630930, 1896430, 19365817, 20230836, 21123872, 21193395, 21636902, 21863786, 21917915, 2370669, 2383372, 23901897, 24149619, 24425866, 24635037, 24769418, 25061917, 25287606, 25410714, 25497229, 25974708, 26057669, 26582149, 26671256, 27083048, 27085422, 27378309, 2738915, 27529207, 28213526, 28337324, 28665412, 28858508, 28931607, 29109153, 29127281, 29246762, 29634905, 29655608, 29997244, 30289405, 30289410, 30833564, 31840728, 32071219, 32679799, 33049600, 33205981, 33219275, 33356244, 33661300, 33723266, 34907237, 35357971, 35625623, 36296435, 36522503, 36693107, 36960712, 37006610, 37398436, 37406385, 4008491, 6726807, 7373648, 7723849, 7929044, 8377203, 8448109, 8639491, 8639677, 8642597, 8647854, 881729, 8980683, 9032082, 9223274, 9325099, 9441940, 9521756, 9649306, 9665850, 9761903, 9830011, 9843411, 9876125, 9894000, 16169070, 11159543, 32296183, 6683087, 16189514]; A6HDA9 [HINT, HPRD, HuRI, IntAct, SPIKE; PMID 11747442, 24100324, 25502805, 11159543, 25416956, 31515488, 32296183, 16189514]; ENSRNOG00000070249 [HuRI, IntAct; PMID 25416956, 32296183]; Smad5 [HPRD, SPIKE; PMID 15231748]